Solute transport > channels > fluoride anion export channel (FEX)
Prasinoderma coloniale, MapMan bin assignment (PLAZA 5.0)

Identifier: 24.3.16
Parent bin: Solute transport > channels

Genes assigned to this bin (1):
- PRCOL_00004589
